# Solute transport > carrier-mediated transport > MFS superfamily > iron-regulated metal cation transporter (FPN)

Organism: Salvia bowleyana
Source: MapMan bin assignment (PLAZA 5.0)

Genes assigned to this bin (3):
- SalBow3G0030
- SalBow7G2322
- SalBow5G5570

Identifier: 24.2.2.13
Parent bin: Solute transport > carrier-mediated transport > MFS superfamily
